7,8-dihydroneopterin triphosphate biosynthesis in Opisthorchis viverrini

Class: Cofactor biosynthesis. Proteins placed by automatic annotation (unreviewed entries).

Sub-pathway: 7,8-dihydroneopterin triphosphate from GTP
Step 1 of 1: GTP cyclohydrolase I (EC 3.5.4.16). Genes: T265_02495 (A0A074ZUR5), T265_02493 (A0A074ZVP4), X801_05538 (A0A1S8WW10)
  GTP + H2O = 7,8-dihydroneopterin 3'-triphosphate + formate + H(+) [RHEA:17473]
